Organism: Homo sapiens

Predicted complexes listed under this subunit:
- TYW5, [this subunit] [hu.MAP3]

Subunit: ANKRD36